Organism: Coprobacter fastidiosus NSB1 = JCM 33896. Proteins placed by automatic annotation (unreviewed entries).

Sub-pathway: (S)-dihydroorotate from bicarbonate
Step 1 of 3: carbamoyl-phosphate synthase (glutamine-hydrolyzing) (EC 6.3.5.5); glutaminase (EC 3.5.1.2). Genes: carA (BC742_2081, A0A495VMC1)
  hydrogencarbonate + L-glutamine + 2 ATP + H2O = carbamoyl phosphate + L-glutamate + 2 ADP + phosphate + 2 H(+) [RHEA:18633]
  L-glutamine + H2O = L-glutamate + NH4(+) [RHEA:15889]
Step 2 of 3: aspartate carbamoyltransferase (EC 2.1.3.2). Genes: pyrB (BC742_0662, A0A495WDJ2)
  carbamoyl phosphate + L-aspartate = N-carbamoyl-L-aspartate + phosphate + H(+) [RHEA:20013]

Sub-pathway: UMP from orotate
Step 1 of 2: orotate phosphoribosyltransferase (EC 2.4.2.10). Genes: pyrE (BC742_1469, A0A495WAE5)
  orotidine 5'-phosphate + diphosphate = orotate + 5-phospho-alpha-D-ribose 1-diphosphate [RHEA:10380]
Step 2 of 2: orotidine-5'-phosphate decarboxylase (EC 4.1.1.23). Genes: BC742_0472 (A0A495WIS2)
  orotidine 5'-phosphate + H(+) = UMP + CO2 [RHEA:11596]

Not placed at a step:
Member. Genes: pyrD (BC742_0447, A0A495WI36)
  (S)-dihydroorotate + A = orotate + AH2 [RHEA:18073]
Other members. Genes: BC742_0831 (A0A495WE71)

Pathway: UMP biosynthesis via de novo pathway (pyrimidine metabolism) in Coprobacter fastidiosus NSB1 = JCM 33896.
